Organism: Mus musculus (translated from human by orthology)
Evidence: text mining, prediction, high-throughput screens or automatic expansion of pathway diagrams; not curated as such by hand

Text-mined or predicted regulation:
1. Irf3 (Interferon regulatory factor 3) induces transcription of [this gene product] [GEREDB; PMID 17449641]
2. Transcription factors without a cited paper, each regulates transcription of [this gene product]: Ctcf, Ets1, Foxa1, Stat1, Tfap2c [PAZAR, DoRothEA confidence D]; Pax5 [ENCODE-distal]; Spi1, Vdr [ARACNe-GTEx, PAZAR, DoRothEA confidence D]

Target: Lgals9
Identifier: G3X9T7